# Alanine, aspartate and glutamate metabolism - Botrimarina mediterranea
KEGG pathway bmei00250
Organism: Botrimarina mediterranea (Prokaryotes > Bacteria > Planctomycetota > Botrimarina)
Genes are placed on KEGG's reference pathway by orthology. The organism may not use every step.
Class: Metabolism > Amino acid metabolism

GABA (gamma-Aminobutyrate) shunt (module M00027, partly present):
Step 1: L-Glutamate => 4-Aminobutanoate. Reaction R00261. No gene is listed for this step.
Step 2: 4-Aminobutanoate <=> Succinate semialdehyde. 4-Aminobutanoate + 2-Oxoglutarate <=> Succinate semialdehyde + L-Glutamate (R01648, EC 2.6.1.19). Catalysed by 4-aminobutyrate aminotransferase: davT_1 (Spa11_29880); 4-aminobutyrate aminotransferase / (S)-3-amino-2-methylpropionate transaminase / 5-aminovalerate transaminase: davT_2 (Spa11_29890).
Step 3: Succinate semialdehyde => Succinate. Succinate semialdehyde + NAD+ + H2O <=> Succinate + NADH + H+ (R00713, EC 1.2.1.16). Catalysed by succinate-semialdehyde dehydrogenase / glutarate-semialdehyde dehydrogenase: gabD_2 (Spa11_31550). Alternatively: Succinate semialdehyde + NADP+ + H2O <=> Succinate + NADPH + H+ (R00714, EC 1.2.1.16, 1.2.1.79). Catalysed by succinate-semialdehyde dehydrogenase / glutarate-semialdehyde dehydrogenase: gabD_2.

Further reactions:
* L-Glutamate <=> Ammonia + 2-Oxoglutarate. L-Glutamate + NAD+ + H2O <=> 2-Oxoglutarate + Ammonia + NADH + H+ (R00243, EC 1.4.1.3). Catalysed by glutamate dehydrogenase (NAD(P)+): gdhA (Spa11_36720).
* L-Glutamate <=> Ammonia + 2-Oxoglutarate. L-Glutamate + NADP+ + H2O <=> 2-Oxoglutarate + Ammonia + NADPH + H+ (R00248, EC 1.4.1.13, 1.4.1.3, 1.4.1.4). Catalysed by glutamate dehydrogenase (NAD(P)+): gdhA; glutamate dehydrogenase (NADP+): rocG (Spa11_19650); glutamate synthase (NADPH) small chain: gltB_1 (Spa11_02520).
* L-Glutamine + 2-Oxoglutarate => L-Glutamate. 2 L-Glutamate + NADP+ <=> L-Glutamine + 2-Oxoglutarate + NADPH + H+ (R00114, EC 1.4.1.13). Catalysed by glutamate synthase (NADPH) small chain: gltB_1.
* L-Glutamate => L-Glutamine. ATP + L-Glutamate + Ammonia <=> ADP + Orthophosphate + L-Glutamine (R00253, EC 6.3.1.2). Catalysed by glutamine synthetase: glnA_1 (Spa11_39620), glnA_2 (Spa11_39630).
* L-Glutamine => Ammonia + L-Glutamate. L-Glutamine + H2O <=> L-Glutamate + Ammonia (R00256, EC 3.5.1.2, 6.3.5.5). Catalysed by glutaminase: glsA1 (Spa11_26850); carbamoyl-phosphate synthase large subunit: carB (Spa11_46380); carbamoyl-phosphate synthase small subunit: carA (Spa11_46370); phosphoribosylformylglycinamidine synthase subunit PurQ / glutaminase: purQ (Spa11_13290).
* L-Glutamine => Carbamoyl phosphate. 2 ATP + L-Glutamine + HCO3- + H2O <=> 2 ADP + Orthophosphate + L-Glutamate + Carbamoyl phosphate (R00575, EC 6.3.5.5). Catalysed by carbamoyl-phosphate synthase large subunit: carB; carbamoyl-phosphate synthase small subunit: carA.
* L-Glutamine => D-Glucosamine 6-phosphate. L-Glutamine + D-Fructose 6-phosphate <=> L-Glutamate + D-Glucosamine 6-phosphate (R00768, EC 2.6.1.16). Catalysed by glutamine---fructose-6-phosphate transaminase (isomerizing): glmS (Spa11_30210).
* L-Glutamine => 5-Phosphoribosylamine. 5-Phosphoribosylamine + Diphosphate + L-Glutamate <=> L-Glutamine + 5-Phospho-alpha-D-ribose 1-diphosphate + H2O (R01072, EC 2.4.2.14). Catalysed by amidophosphoribosyltransferase: purF (Spa11_39050).
* (S)-1-Pyrroline-5-carboxylate <=> L-Glutamate. (S)-1-Pyrroline-5-carboxylate + NAD+ + 2 H2O <=> L-Glutamate + NADH + H+ (R00707, EC 1.2.1.88). Catalysed by RHH-type transcriptional regulator, proline utilization regulon repressor / proline dehydrogenase / delta 1-pyrroline-5-carboxylate dehydrogenase: rocA1 (Spa11_36380).
* (S)-1-Pyrroline-5-carboxylate <=> L-Glutamate. (S)-1-Pyrroline-5-carboxylate + NADP+ + 2 H2O <=> L-Glutamate + NADPH + H+ (R00708, EC 1.2.1.88). Catalysed by RHH-type transcriptional regulator, proline utilization regulon repressor / proline dehydrogenase / delta 1-pyrroline-5-carboxylate dehydrogenase: rocA1.
* Pyruvate => L-Alanine. L-Alanine + NAD+ + H2O <=> Pyruvate + Ammonia + NADH + H+ (R00396, EC 1.4.1.1). Catalysed by alanine dehydrogenase: ald (Spa11_00150).
* L-Alanine => Pyruvate. L-Alanine + Glyoxylate <=> Pyruvate + Glycine (R00369, EC 2.6.1.44). Catalysed by alanine-glyoxylate transaminase / serine-glyoxylate transaminase / serine-pyruvate transaminase: pucG (Spa11_23700).
* L-Aspartate => Oxaloacetate. L-Aspartate + H2O + Oxygen <=> Oxaloacetate + Ammonia + Hydrogen peroxide (R00357, EC 1.4.3.16). Catalysed by L-aspartate oxidase: nadB (Spa11_37720).
* L-Aspartate => N6-(1,2-Dicarboxyethyl)-AMP. GTP + IMP + L-Aspartate <=> GDP + Orthophosphate + N6-(1,2-Dicarboxyethyl)-AMP (R01135, EC 6.3.4.4). Catalysed by adenylosuccinate synthase: purA (Spa11_01980).
* N6-(1,2-Dicarboxyethyl)-AMP => Fumarate. N6-(1,2-Dicarboxyethyl)-AMP <=> Fumarate + AMP (R01083, EC 4.3.2.2). Catalysed by adenylosuccinate lyase: purB (Spa11_22460).
* L-Aspartate => N-Carbamoyl-L-aspartate. Carbamoyl phosphate + L-Aspartate <=> Orthophosphate + N-Carbamoyl-L-aspartate (R01397, EC 2.1.3.2). Catalysed by aspartate carbamoyltransferase catalytic subunit: pyrB (Spa11_36530).
* L-Aspartate => N-(L-Arginino)succinate. ATP + L-Citrulline + L-Aspartate <=> AMP + Diphosphate + N-(L-Arginino)succinate (R01954, EC 6.3.4.5). Catalysed by argininosuccinate synthase: argG (Spa11_36500).
* N-(L-Arginino)succinate => Fumarate. N-(L-Arginino)succinate <=> Fumarate + L-Arginine (R01086, EC 4.3.2.1). Catalysed by argininosuccinate lyase: Spa11_46450.
